L-leucine biosynthesis in Xylaria flabelliformis

Class: Amino-acid biosynthesis. Proteins placed by automatic annotation (unreviewed entries).

Sub-pathway: L-leucine from 3-methyl-2-oxobutanoate
Step 2 of 4: 3-isopropylmalate dehydratase (EC 4.2.1.33). Genes: FHL15_000347 (A0A553IFM8)
  (2R,3S)-3-isopropylmalate = (2S)-2-isopropylmalate [RHEA:32287]
Step 3 of 4: 3-isopropylmalate dehydrogenase (EC 1.1.1.85). Genes: FHL15_007232 (A0A553HVF3)
  (2R,3S)-3-isopropylmalate + NAD(+) = 4-methyl-2-oxopentanoate + CO2 + NADH [RHEA:32271]
